Galactose metabolism in Streptomyces flavogriseus (strain ATCC 33331 / DSM 40990 / IAF-45CD)
Subsystem of Path2Models BMID000000141976, a genome-scale metabolic model of Streptomyces flavogriseus (strain ATCC 33331 / DSM 40990 / IAF-45CD). It holds 24 reactions and 37 genes.
The model assigns no subsystems; reactions are grouped by the KEGG pathway of their KEGG reaction, so a group may be only a fragment of its pathway. Arrows are two-way because the pipeline did not curate directions.

- alpha-D-glucose 6-phosphate(2-) ⇌ alpha-D-glucose 1-phosphate(2-) in the intracellular. alpha-D-Glucose 1-phosphate 1,6-phosphomutase (EC 5.4.2.10, 5.4.2.2, 5.4.2.5, 5.4.2.6, 5.4.2.8), encoded by Sfla_5973 or MetaCyc_GI5Y_2359_MONOMER or MetaCyc_GI5Y_3932_MONOMER or MetaCyc_GI5Y_6061_MONOMER.
- H(+) + diphosphate(3-) + UDP-D-glucose(2-) ⇌ H(+) + UTP (3-) + alpha-D-glucose 1-phosphate(2-) in the intracellular. UTP:alpha-D-glucose-1-phosphate uridylyltransferase (EC 2.7.7.9), encoded by Sfla_3703 or MetaCyc_GI5Y_3753_MONOMER.
- alpha-D-galactose 1-phosphate(2-) + UDP-D-glucose(2-) ⇌ alpha-D-glucose 1-phosphate(2-) + UDP-alpha-D-galactose in the intracellular. UDP-glucose:alpha-D-galactose-1-phosphate uridylyltransferase (EC 2.7.7.12), encoded by Sfla_3760 or MetaCyc_GI5Y_3811_MONOMER.
- UDP-D-glucose(2-) ⇌ UDP-alpha-D-galactose in the intracellular. UDP-glucose 4-epimerase (EC 5.1.3.2), encoded by Sfla_0656 or Sfla_3542 or Sfla_3761 or Sfla_4285 or Sfla_5951 or MetaCyc_GI5Y_659_MONOMER or MetaCyc_GI5Y_3812_MONOMER or MetaCyc_GI5Y_4351_MONOMER.
- H(+) + diphosphate(3-) + UDP-alpha-D-galactose ⇌ H(+) + UTP (3-) + alpha-D-galactose 1-phosphate(2-) in the intracellular. UTP:alpha-D-galactose-1-phosphate uridylyltransferase (EC 2.7.7.10), encoded by Sfla_3760 or MetaCyc_GI5Y_3811_MONOMER.
- H(+) + alpha-D-galactose 1-phosphate(2-) + ADP ⇌ ATP + D-galactopyranose in the intracellular. ATP:D-galactose 1-phosphotransferase (EC 2.7.1.6), encoded by Sfla_3762.
- raffinose + D-galactopyranose ⇌ stachyose + H2O in the intracellular. R03634 (EC 3.2.1.22), encoded by Sfla_0076.
- melibiose + D-galactopyranose ⇌ manninotriose + H2O in the intracellular. R05549 (EC 3.2.1.22), encoded by Sfla_0076.
- H2O + raffinose ⇌ sucrose + D-galactopyranose in the intracellular. Raffinose galactohydrolase (EC 3.2.1.22), encoded by Sfla_0076.
- H2O + 3-beta-D-galactosyl-sn-glycerol ⇌ alditol + D-galactopyranose in the intracellular. Galactosylglycerol galactohydrolase (EC 3.2.1.22), encoded by Sfla_0076.
- H2O + Epimelibiose ⇌ D-mannopyranose + D-galactopyranose in the intracellular. Epimelibiose galactohydrolase (EC 3.2.1.22), encoded by Sfla_0076.
- H2O + 1-O-β-D-glucopyranosyl-D-mannitol ⇌ D-glucitol + D-galactopyranose in the intracellular. Melibiitol galactohydrolase (EC 3.2.1.22), encoded by Sfla_0076.
- H2O + alpha-D-galactosyl-(1->3)-1D-myo-inositol ⇌ myo-inositol + D-galactopyranose in the intracellular. 3-O-alpha-D-Galactosyl-1D-myo-inositol galactohydrolase (EC 3.2.1.22), encoded by Sfla_0076.
- H2O + galactan ⇌ galactan + D-galactopyranose in the intracellular. Galactan galactohydrolase (EC 3.2.1.23), encoded by Sfla_0075 or Sfla_0177 or Sfla_0769 or Sfla_4952 or Sfla_5911.
- melibiose + H2O ⇌ D-glucopyranose + D-galactopyranose in the intracellular. melibiose galactohydrolase (EC 3.2.1.20, 3.2.1.22), encoded by Sfla_0076.
- sucrose + H2O ⇌ beta-D-fructofuranose + D-glucopyranose in the intracellular. sucrose glucohydrolase (EC 3.2.1.10, 3.2.1.20, 3.2.1.26, 3.2.1.48), encoded by Sfla_4601 or Sfla_5474 or Sfla_5918.
- 2 H(+) + D-tagatose 1,6-bisphosphate + UDP ⇌ UTP (3-) + D-tagatofuranose 6-phosphate(2-) in the intracellular. UTP:D-Tagatose 6-phosphate 1-phosphotransferase (EC 2.7.1.11), encoded by Sfla_1905 or Sfla_5626 or Sfla_2802.
- H(+) + D-tagatose 1,6-bisphosphate + ADP ⇌ ATP + D-tagatofuranose 6-phosphate(2-) in the intracellular. ATP:D-tagatose-6-phosphate 1-phosphotransferase (EC 2.7.1.11, 2.7.1.144, 2.7.1.145, 2.7.1.56), encoded by Sfla_2802 or Sfla_1905 or Sfla_5626.
- 2 H(+) + D-tagatose 1,6-bisphosphate + CDP ⇌ CTP(3-) + D-tagatofuranose 6-phosphate(2-) in the intracellular. CTP:D-Tagatose 6-phosphate 1-phosphotransferase (EC 2.7.1.11), encoded by Sfla_1905 or Sfla_5626 or Sfla_2802.
- 2 H(+) + D-tagatose 1,6-bisphosphate + IDP ⇌ ITP(3-) + D-tagatofuranose 6-phosphate(2-) in the intracellular. ITP:D-Tagatose 6-phosphate 1-phosphotransferase (EC 2.7.1.11), encoded by Sfla_1905 or Sfla_5626 or Sfla_2802.
- H(+) + alpha-D-glucose 6-phosphate(2-) + ADP ⇌ ATP + alpha-D-glucose in the intracellular. ATP:alpha-D-glucose 6-phosphotransferase (EC 2.7.1.1, 2.7.1.2), encoded by Sfla_1012 or Sfla_1124 or Sfla_2800 or Sfla_4692 or Sfla_5761 or Sfla_2214.
- H2O + alpha-D-glucose 6-phosphate(2-) ⇌ phosphate + alpha-D-glucose in the intracellular. alpha-D-Glucose 6-phosphate phosphohydrolase (EC 3.1.3.9), encoded by Sfla_1012 or Sfla_1124 or Sfla_2214 or Sfla_2800 or Sfla_4692 or Sfla_5761.
- D-galactonate ⇌ 2-dehydro-3-deoxy-D-galactonate + H2O in the intracellular. D-Galactonate hydro-lyase (EC 4.2.1.6), encoded by Sfla_4422.
- H2O + N-acetyl-D-galactosamine 6-phosphate ⇌ acetate + D-galactosamine 6-phosphate in the intracellular. N-acetyl-D-galactosamine 6-phosphate amidohydrolase (EC 3.5.1.25), encoded by MetaCyc_GI5Y_2822_MONOMER.